LPS core biosynthesis in Nocardia veterana

Class: Bacterial outer membrane biogenesis. Proteins placed by automatic annotation (unreviewed entries).

Member: D-glycero-beta-D-manno-heptose-7-phosphate kinase (EC 2.7.1.167); D-glycero-beta-D-manno-heptose 1-phosphate adenylyltransferase (EC 2.7.7.70). Genes: rfaE2 (HGA07_17225, A0A7X6RIQ1)
  D-glycero-beta-D-manno-heptose 7-phosphate + ATP = D-glycero-beta-D-manno-heptose 1,7-bisphosphate + ADP + H(+) [RHEA:27473]
  D-glycero-beta-D-manno-heptose 1-phosphate + ATP + H(+) = ADP-D-glycero-beta-D-manno-heptose + diphosphate [RHEA:27465]
